Organism: Acinetobacter defluvii. Proteins placed by automatic annotation (unreviewed entries).

Sub-pathway: AMP from ADP
Step 1 of 1: adenylate kinase (EC 2.7.4.3). Genes: adk (DJ533_14615, A0A2S2FFI3)
  AMP + ATP = 2 ADP [RHEA:12973]

Pathway: AMP biosynthesis via salvage pathway (purine metabolism) in Acinetobacter defluvii.
